# Alcaligenes sp. NLF5-7

Carbohydrate-active enzymes of this genome, by CAZy family (locus or protein name [GenBank protein]).
Taxonomy ID: 2918755
Lineage: cellular organisms; Bacteria; Pseudomonadati; Pseudomonadota; Betaproteobacteria; Burkholderiales; Alcaligenaceae; Alcaligenes; unclassified Alcaligenes
Glycoside Hydrolases (GH) in 18 proteins; GlycosylTransferases (GT) in 32 proteins; Polysaccharide Lyases (PL) in 1 proteins; Carbohydrate Esterases (CE) in 3 proteins; Carbohydrate-Binding Modules (CBM) in 4 proteins

GH3
  MID00_15335 (NagZ) [UTM00863.1]
GH19
  MID00_19670 [UTM01674.1]
GH23
  MID00_03785 [UTM02545.1]
  MID00_05880 [UTM02943.1]
GH23+CBM50+CBM50
  MID00_11620 [UTM00156.1]
GH24
  MID00_20495 [UTM01829.1]
  MID00_00075 [UTM01862.1]
GH31
  MID00_03395 [UTM02471.1]
GH73
  MID00_00920 (FlgJ) [UTM02021.1]
GH88
  MID00_19180 [UTM01580.1]
GH102
  MID00_06650 [UTM03090.1]
GH103
  MID00_15215 (MltB) [UTM00839.1]
GHnc
  MID00_17870 [UTM01333.1]
  MID00_13390 [UTM00491.1]
  MID00_05115 [UTM02797.1]
  MID00_10320 [UTL99904.1]
  MID00_17355 (MltG) [UTM01242.1]
GT2
  MID00_04155 [UTM02612.1]
  MID00_03620 [UTM02514.1]
  MID00_01380 [UTM02101.1]
  MID00_18540 (PgaC) [UTM01460.1]
  MID00_10110 [UTM03735.1]
  MID00_10115 [UTM03736.1]
  MID00_09690 [UTM03657.1]
GT2+GT4
  MID00_00765 [UTM01994.1]
GT4
  MID00_01390 [UTM02103.1]
  MID00_09660 [UTM03651.1]
  MID00_04430 [UTM02664.1]
  MID00_09680 [UTM03655.1]
  MID00_01365 [UTM02098.1]
  MID00_04425 [UTM02663.1]
  MID00_09010 [UTM03528.1]
  MID00_01370 [UTM02099.1]
GT4+GT4
  MID00_04420 [UTM02662.1]
GT9
  MID00_06840 (WaaC) [UTM03122.1]
  MID00_01350 (fragment) [UTM02095.1]
GT19
  MID00_17280 (LpxB) (fragment) [UTM03861.1]
GT20
  MID00_11545 [UTM00141.1]
GT28
  MID00_03480 (MurG) [UTM02487.1]
GT30
  MID00_06835 [UTM03121.1]
GT51
  MID00_16075 (PbpC) [UTM00996.1]
  MID00_11055 (MtgA) [UTM00047.1]
  MID00_08610 [UTM03454.1]
GT104
  MID00_01975 (EarP) [UTM02209.1]
GT119
  MID00_13290 (RodA) [UTM00471.1]
  MID00_10890 (RodA) [UTM00017.1]
  MID00_03485 (FtsW) [UTM02488.1]
GT121
  MID00_10095 [UTM03732.1]
PLnc
  MID00_09665 [UTM03652.1]
CE4
  MID00_15520 (PuuE) [UTM00897.1]
CE4+GH153
  MID00_18535 (PgaB) [UTM01459.1]
CE11
  MID00_03450 (LpxC) [UTM02481.1]
CBM50
  MID00_08225 [UTM03381.1]
  MID00_05300 (LysM) [UTM02831.1]
  MID00_16885 [UTM01153.1]